Fe-Mo cofactor biosynthesis in Mangrovibacterium marinum

Class: Cofactor biosynthesis. Proteins placed by automatic annotation (unreviewed entries).

Other members. Genes: C8N47_11456 (A0A2T5BZK2), C8N47_11458 (A0A2T5BZK4)
